A KEGG organism pathway
Organism: Corvus cornix (hooded crow) (Eukaryotes > Animals > Birds > Passeriformes)
The steps and any description are KEGG's general ones. This genome's genes are matched to them by orthology.

Interactions and regulation (reference wiring, genes placed by orthology)
- LSP1 indirectly activates HRAS group (HRAS, KRAS, NRAS, MRAS, RRAS2) by phosphorylation.
- HRAS group activates RAF1.
- RAF1 activates 120412318 [RELA] by phosphorylation.
- 120412318 [RELA] induces expression of IL12A/IL12B/104690841 [IL12B] and 104683159 [IL1B].
- Calcium cation activates CALM1 group (CALM1, CALM2, CALML4, 104695950 [CALM]).
- CALM1 group activates PPP3CC group (PPP3CC, PPP3CA, PPP3CB, PPP3R1).
- PPP3CC group activates NFATC1/NFATC2/NFATC3 by dephosphorylation.
- NFATC1/NFATC2/NFATC3 induces expression of IL10, EGR2/EGR3 and PTGS2.
- CBLB inhibits SYK by ubiquitination.
- SYK activates PLCG2.
- SYK binds PTPN11/104693326 [PTPN11].
- SYK indirectly activates MAP3K14 by phosphorylation.
- PLCG2 activates D-myo-Inositol 1,4,5-trisphosphate and Diacylglycerol.
- D-myo-Inositol 1,4,5-trisphosphate activates ITPR1/ITPR2/ITPR3.
- MAP3K14 activates CHUK by phosphorylation.
- CHUK activates NFKB2 by phosphorylation.
- SYK activates CARD9.
- CARD9 binds BCL10.
- BCL10 binds MALT1/104697489 [MALT1]/104696963 [MALT1].
- PRKCD activates MAPK1.
- PRKCD activates CARD9 by phosphorylation.
- MAPK1 indirectly activates Hydrogen peroxide/Hydroxyl radical.
- The complex of CARD9 + BCL10 + MALT1/104697489 [MALT1]/104696963 [MALT1] activates the complex of IKBKG + CHUK/IKBKB, MAPK11 group (MAPK11, MAPK14, MAPK13, MAPK12), MAPK9/MAPK8/MAPK10 and MAPK1.
- MAPK1 activates JUN by phosphorylation.
- MAPK9/MAPK8/MAPK10 activates JUN by phosphorylation.
- MAPK11 group activates JUN by phosphorylation.
- The complex of IKBKG + CHUK/IKBKB phosphorylates NFKBIA.
- NFKBIA dissociates from the complex of NFKB1 + 120412318 [RELA].
- The complex of CARD9 + BCL10 + MALT1/104697489 [MALT1]/104696963 [MALT1] activates 104693779 [CASP8]/120410336 [CASP8], the complex of IKBKG + CHUK/IKBKB, MAPK11 group, MAPK9/MAPK8/MAPK10 and MAPK1.
- The complex of IKBKG + CHUK/IKBKB phosphorylates NFKBIA.
- NFKBIA dissociates from the complex of NFKB1 + 120412318 [RELA].
- IKBKG binds CHUK/IKBKB.
- 120412318 [RELA] binds NFKB1.
- JUN induces expression of IL12A/IL12B/104690841 [IL12B].
- The complex of NFKB1 + 120412318 [RELA] induces expression of 104683159 [IL1B], IL6, IL12A/IL12B/104690841 [IL12B] and IL10.
- LSP1 binds ARHGEF12.
- LSP1 indirectly activates SRC.
- ARHGEF12 activates HRAS group and RHOA.
- RHOA indirectly activates PAK1.
- PAK1 activates RAF1 by phosphorylation.
- RAF1 binds KSR1 and PLK3.
- SRC activates RAF1 by phosphorylation.
- MAPKAPK2 activates LSP1 by phosphorylation.
- LSP1 binds IKBKE and CYLD/104692595 [CYLD].
- IKBKE activates STAT1 by phosphorylation.
- IKBKE inhibits CYLD/104692595 [CYLD] by phosphorylation.
- The complex of NFKB1 + 120412318 [RELA] induces expression of IL6, IL10 and IL12A/IL12B/104690841 [IL12B].
- The complex of NFKB1 + 120412318 [RELA] induces expression of IL6 and 104683159 [IL1B].
- STAT1 induces expression of IL17D.
- Mycobacterial trehalose dimycolate activates 104690330 [CLEC4E].
- D-Mannose activates 104690330 [CLEC4E].
- The complex of CARD9 + BCL10 + MALT1/104697489 [MALT1]/104696963 [MALT1] activates the complex of IKBKG + CHUK/IKBKB.
- The complex of CARD9 + BCL10 + MALT1/104697489 [MALT1]/104696963 [MALT1] indirectly activates PIK3CA group (PIK3CA, PIK3CB, PIK3CD, PIK3R3, PIK3R1, PIK3R2).
- PIK3CA group indirectly activates AKT3/AKT1.
- AKT3/AKT1 activates MDM2 by phosphorylation.
- The complex of IKBKG + CHUK/IKBKB phosphorylates NFKBIA.
- NFKBIA dissociates from the complex of NFKB1 + 120412318 [RELA].
- MDM2 binds IRF1.
- NFKB1 induces expression of IL10.
- NFKB1 represses expression of IL6 and IL12A/IL12B/104690841 [IL12B].
- The complex of MDM2 + IRF1 represses expression of IL12A/IL12B/104690841 [IL12B].
- The complex of CARD9 + BCL10 + MALT1/104697489 [MALT1]/104696963 [MALT1] activates the complex of IKBKG + CHUK/IKBKB.
- NFKB1 binds 120412318 [RELA].
- The complex of NFKB1 + 120412318 [RELA] induces expression of IL6, IL12A/IL12B/104690841 [IL12B] and 104683159 [IL1B].
- NFATC1/NFATC2/NFATC3 induces expression of IL17D.

Genes
- LSP1 (104687862): lymphocyte-specific protein 1 isoform X1 [K14957]
- HRAS (104691739): GTPase HRas [K02833]
- KRAS (104696163): GTPase KRas isoform X1 [K07827]
- NRAS (104692410): GTPase NRas [K07828]
- MRAS (104693996): ras-related protein M-Ras isoform X1 [K07831]
- RRAS2 (104683233): ras-related protein R-Ras2 [K07830]
- RAF1 (104695743): RAF proto-oncogene serine/threonine-protein kinase isoform X1 [K04366; EC 2.7.11.1]
- 120412318: LOW QUALITY PROTEIN: transcription factor p65-like [K04735]
- IL12A (104688158): interleukin-12 subunit alpha [K05406]
- IL12B (104689490): interleukin-12 subunit beta [K05425]
- 104690841: interleukin-12 subunit beta-like isoform X1 [K05425]
- 104683159: interleukin-1 beta-like isoform X1 [K04519]
- SYK (104689725): tyrosine-protein kinase SYK isoform X1 [K05855; EC 2.7.10.2]
- PTPN11 (104688668): tyrosine-protein phosphatase non-receptor type 11 [K07293; EC 3.1.3.48]
- 104693326: tyrosine-protein phosphatase non-receptor type 11-like [K07293; EC 3.1.3.48]
- MAP3K14 (104698524): mitogen-activated protein kinase kinase kinase 14 isoform X1 [K04466; EC 2.7.11.25]
- CHUK (104695067): inhibitor of nuclear factor kappa-B kinase subunit alpha isoform X1 [K04467; EC 2.7.11.10]
- NFKB2 (104697937): nuclear factor NF-kappa-B p100 subunit isoform X1 [K04469]
- PLCG2 (104691823): 1-phosphatidylinositol 4,5-bisphosphate phosphodiesterase gamma-2 isoform X2 [K05859; EC 3.1.4.11]
- ITPR1 (104683516): inositol 1,4,5-trisphosphate receptor type 1 isoform X1 [K04958]
- ITPR2 (104696157): inositol 1,4,5-trisphosphate receptor type 2 isoform X4 [K04959]
- ITPR3 (104692535): inositol 1,4,5-trisphosphate receptor type 3 [K04960]
- CALM1 (104685975): calmodulin-1 [K02183]
- 104695950: calmodulin, striated muscle [K02183]
- CALM2 (104685755): calmodulin-2 [K02183]
- CALML4 (104683871): calmodulin-like protein 4 [K02183]
- PPP3CC (104694838): serine/threonine-protein phosphatase 2B catalytic subunit gamma isoform isoform X1 [K04348; EC 3.1.3.16]
- PPP3CA (104697093): serine/threonine-protein phosphatase 2B catalytic subunit alpha isoform isoform X1 [K04348; EC 3.1.3.16]
- PPP3CB (104697310): serine/threonine-protein phosphatase 2B catalytic subunit beta isoform isoform X1 [K04348; EC 3.1.3.16]
- PPP3R1 (104696602): calcineurin subunit B type 1 isoform X1 [K06268]
- NFATC1 (104688858): nuclear factor of activated T-cells, cytoplasmic 1 isoform X1 [K04446]
- NFATC2 (104687789): nuclear factor of activated T-cells, cytoplasmic 2 isoform X1 [K17332]
- NFATC3 (104687480): nuclear factor of activated T-cells, cytoplasmic 3 isoform X1 [K17333]
- IL10 (104692511): interleukin-10 [K05443]
- EGR2 (120410197): E3 SUMO-protein ligase EGR2 [K12496]
- EGR3 (120411139): LOW QUALITY PROTEIN: early growth response protein 3 [K12497]
- PTGS2 (104693603): prostaglandin G/H synthase 2 [K11987; EC 1.14.99.1]
- PRKCD (104683217): protein kinase C delta type isoform X1 [K06068; EC 2.7.11.13]
- MAPK1 (104688782): mitogen-activated protein kinase 1 [K04371; EC 2.7.11.24]
- CARD9 (104688355): caspase recruitment domain-containing protein 9 isoform X1 [K12794]
- BCL10 (104695312): B-cell lymphoma/leukemia 10 isoform X2 [K07368]
- MALT1 (104698619): mucosa-associated lymphoid tissue lymphoma translocation protein 1 isoform X1 [K07369; EC 3.4.22.-]
- 104697489: mucosa-associated lymphoid tissue lymphoma translocation protein 1-like isoform X1 [K07369; EC 3.4.22.-]
- 104696963: LOW QUALITY PROTEIN: mucosa-associated lymphoid tissue lymphoma translocation protein 1-like [K07369; EC 3.4.22.-]
- 104693779: caspase-8 [K04398; EC 3.4.22.61]
- 120410336: caspase-8-like [K04398; EC 3.4.22.61]
- IKBKG (120412233): LOW QUALITY PROTEIN: NF-kappa-B essential modulator [K07210]
- IKBKB (104694916): inhibitor of nuclear factor kappa-B kinase subunit beta [K07209; EC 2.7.11.10]
- NFKBIA (104688451): NF-kappa-B inhibitor alpha [K04734]
- NFKB1 (104697095): nuclear factor NF-kappa-B p105 subunit isoform X1 [K02580]
- IL6 (104689316): LOW QUALITY PROTEIN: interleukin-6 [K05405]
- MAPK11 (104686831): mitogen-activated protein kinase 11 isoform X2 [K04441; EC 2.7.11.24]
- MAPK14 (104692399): mitogen-activated protein kinase 14 isoform X1 [K04441; EC 2.7.11.24]
- MAPK13 (104692401): mitogen-activated protein kinase 13 [K04441; EC 2.7.11.24]
- MAPK12 (104686906): mitogen-activated protein kinase 12 isoform X1 [K04441; EC 2.7.11.24]
- MAPK9 (104689594): mitogen-activated protein kinase 9 isoform X1 [K04440; EC 2.7.11.24]
- MAPK8 (104696634): mitogen-activated protein kinase 8 isoform X1 [K04440; EC 2.7.11.24]
- MAPK10 (104697227): mitogen-activated protein kinase 10 isoform X4 [K04440; EC 2.7.11.24]
- JUN (104695158): LOW QUALITY PROTEIN: transcription factor AP-1 [K04448]
- CBLB (104687176): E3 ubiquitin-protein ligase CBL-B isoform X1 [K22517; EC 2.3.2.27]
- ARHGEF12 (104692104): rho guanine nucleotide exchange factor 12 isoform X1 [K07532]
- RHOA (104683253): transforming protein RhoA [K04513]
- PAK1 (104690290): serine/threonine-protein kinase PAK 1 [K04409; EC 2.7.11.1]
- KSR1 (104690968): kinase suppressor of Ras 1 isoform X4 [K14958]
- PLK3 (104695255): serine/threonine-protein kinase PLK3 [K08862; EC 2.7.11.21]
- SRC (104687766): proto-oncogene tyrosine-protein kinase Src isoform X1 [K05704; EC 2.7.10.2]
- IKBKE (104692514): inhibitor of nuclear factor kappa-B kinase subunit epsilon isoform X1 [K07211; EC 2.7.11.10]
- STAT1 (104693738): signal transducer and activator of transcription 1-alpha/beta [K11220]
- IL17D (120411253): interleukin-17D [K05492]
- CYLD (104687458): ubiquitin carboxyl-terminal hydrolase CYLD isoform X1 [K08601; EC 3.4.19.12]
- 104692595: ubiquitin carboxyl-terminal hydrolase CYLD-like isoform X1 [K08601; EC 3.4.19.12]
- MAPKAPK2 (104692513): MAP kinase-activated protein kinase 2 [K04443; EC 2.7.11.1]
- 104690330: C-type lectin domain family 6 member A-like isoform X1 [K10059]
- PIK3CA (104688020): phosphatidylinositol 4,5-bisphosphate 3-kinase catalytic subunit alpha isoform [K00922; EC 2.7.1.153]
- PIK3CB (104693039): phosphatidylinositol 4,5-bisphosphate 3-kinase catalytic subunit beta isoform isoform X1 [K00922; EC 2.7.1.153]
- PIK3CD (104693336): phosphatidylinositol 4,5-bisphosphate 3-kinase catalytic subunit delta isoform [K00922; EC 2.7.1.153]
- PIK3R3 (104695234): phosphatidylinositol 3-kinase regulatory subunit gamma [K02649]
- PIK3R1 (104686712): phosphatidylinositol 3-kinase regulatory subunit alpha isoform X1 [K02649]
- PIK3R2 (104696977): phosphatidylinositol 3-kinase regulatory subunit beta [K02649]
- AKT3 (104684403): RAC-gamma serine/threonine-protein kinase isoform X2 [K04456; EC 2.7.11.1]
- AKT1 (104687008): RAC-alpha serine/threonine-protein kinase [K04456; EC 2.7.11.1]
- MDM2 (104698375): E3 ubiquitin-protein ligase Mdm2 isoform X1 [K06643; EC 2.3.2.27]
- IRF1 (104697982): interferon regulatory factor 1 [K09444]

Name of this pathway: C-type lectin receptor signaling pathway - Corvus cornix (hooded crow)
KEGG pathway ccw04625
Class: Organismal Systems > Immune system
